Proline degradation in Bernardetia litoralis DSM 6794

Genome GCF_000265505.1 (Bacteroidota); 2 of 2 orthologous groups present.

- AdhE, Succinate-semialdehyde dehydrogenase (COG1012; EC 1.2.1.16): FLELI_RS03390 (WP_014796620.1, 506 aa), FLELI_RS04355 (WP_014796810.1, 486 aa), FLELI_RS14035 (WP_217192950.1, 516 aa), FLELI_RS14880 (WP_014798804.1, 455 aa), FLELI_RS17420 (WP_014799291.1, 560 aa), FLELI_RS19750 (WP_014799745.1, 483 aa)
- PutA, Proline dehydrogenase (COG0506; EC 1.5.5.2): FLELI_RS03435 (WP_014796630.1, 416 aa)
